Organism: Pseudomonas spelaei. Proteins placed by automatic annotation (unreviewed entries).

Member: ethanolamine ammonia-lyase (EC 4.3.1.7). Genes: eutB (GNF76_21610, A0A6I3WGG8), eutC (GNF76_21605, A0A6I3WI55)
  ethanolamine = acetaldehyde + NH4(+) [RHEA:15313]

Pathway: ethanolamine degradation (amine and polyamine degradation) in Pseudomonas spelaei.
